Solute transport > carrier-mediated transport > MPC pyruvate carrier complex > component MPC2
Selaginella moellendorffii, MapMan bin assignment (PLAZA 5.0)

Identifier: 24.2.22.2
Parent bin: Solute transport > carrier-mediated transport > MPC pyruvate carrier complex

Genes assigned to this bin (1):
- SMO351G0625
